Fructose and mannose metabolism in Staphylococcus capitis SK14
Subsystem of AGORA2 Staphylococcus capitis SK14, a genome-scale metabolic model of Staphylococcus capitis SK14, version 2.01. It holds 16 reactions and 28 genes.

- ATP + Erythritol <-> ADP + D-Erythritol 4-phosphate in the cytosol. ATP:erythritol 4-phosphotransferase, encoded by WP_002433942.1 or STACA0001_RS04190.
- D-Fructose 1-phosphate <-> Dihydroxyacetone phosphate + D-Glyceraldehyde in the cytosol. D-Fructose 1-Phosphate D-Glyceraldehyde-3-Phosphate-Lyase (EC 4.1.2.13), encoded by STACA0001_RS08830. Rhea 30854; KEGG R02568; MetaNetX MNXR99460.
- ATP + D-Glyceraldehyde -> ADP + Glyceraldehyde 3-phosphate + proton in the cytosol. Triokinase (EC 2.7.1.28), encoded by WP_002433418.1 or WP_002432758.1 or STACA0001_RS03050 or STACA0001_RS00920. KEGG R01059; MetaNetX MNXR104940.
- beta-D-fructofuranose 2,6-bisphosphate(4-) + Water -> D-Fructose 6-phosphate + hydrogenphosphate in the cytosol. Fructose-2, 6-Bisphosphate 2-Phosphatase (EC 3.1.3.46), encoded by STACA0001_RS03980. KEGG R02731; MetaNetX MNXR99466.
- ADP + D-Fructose 6-phosphate <-> AMP + D-Fructose 1,6-bisphosphate + proton in the cytosol. ADP:D-fructose-6-phosphate 1-phosphotransferase, encoded by WP_002432630.1 or STACA0001_RS00525.
- D-Fructose 6-phosphate + ITP(3-) <-> D-Fructose 1,6-bisphosphate + proton + IDP(3-) in the cytosol. ITP:D-fructose-6-phosphate 1-phosphotransferase, encoded by WP_002433144.1 or STACA0001_RS03955 or STACA0001_RS03950.
- D-Mannitol 1-phosphate + Nicotinamide adenine dinucleotide <-> D-Fructose 6-phosphate + proton + Nicotinamide adenine dinucleotide - reduced in the cytosol. mannitol-1-phosphate 5-dehydrogenase (EC 1.1.1.17), encoded by (STACA0001_RS08985 or WP_002435848.1) or (WP_002435848.1 or STACA0001_RS08985). MetaNetX MNXR83262.
- D-Mannose 6-phosphate <-> D-Fructose 6-phosphate in the cytosol. Mannose-6-Phosphate Isomerase (EC 5.3.1.8), encoded by (WP_037579155.1 or WP_002436369.1 or STACA0001_RS10350) or STACA0001_RS08930. KEGG R01819; MetaNetX MNXR101382.
- D-Fructose 6-phosphate + UTP -> D-Fructose 1,6-bisphosphate + proton + UDP in the cytosol. UTP:D-Fructose-6-Phosphate 1-Phosphotransferase, encoded by STACA0001_RS03950 or WP_002433144.1 or STACA0001_RS03955. MetaNetX MNXR105312.
- ATP + L-fucose -> ADP + L-Fucose 1-phosphate + proton in the cytosol. Fucokinase (EC 2.7.1.52), encoded by WP_002433113.1 or STACA0001_RS03245. MetaNetX MNXR99595.
- ATP + D-Mannose -> ADP + proton + D-Mannose 6-phosphate in the cytosol. Hexokinase (D-Mannose:ATP) (EC 2.7.1.1, 2.7.1.7), no gene assigned. Rhea 11031; KEGG R01326; MetaNetX MNXR95795.
- D-Mannose 1-phosphate <-> D-Mannose 6-phosphate in the cytosol. Phosphomannomutase (EC 5.4.2.8), encoded by STACA0001_RS08420. Rhea 11143; KEGG R01818; MetaNetX MNXR101729.
- Water + Nicotinamide adenine dinucleotide + Salicylaldehyde <-> 2 proton + Nicotinamide adenine dinucleotide - reduced + Salicylic acid, o-Hydroxybenzoic acid in the cytosol. salicylaldehyde:NAD+ oxidoreductase, encoded by STACA0001_RS04650 or WP_002433698.1.
- D-glucose <-> D-Fructose in the cytosol. xylose isomerase (EC 5.3.1.5), encoded by STACA0001_RS02445 or WP_002433131.1. MetaNetX MNXR93649.
- ATP + D-Fructose -> ADP + D-Fructose 6-phosphate + proton in the cytosol. Hexokinase (D-Fructose:ATP) (EC 2.7.1.1, 2.7.1.4), encoded by WP_002436955.1 or STACA0001_RS11470. KEGG R00867; MetaNetX MNXR100614.
- D-Tagatose 6-phosphate + UTP <-> proton + D-Tagatose 1,6-biphosphate + UDP in the cytosol. UTP:D-Tagatose 6-phosphate 1-phosphotransferase, encoded by STACA0001_RS03950 or WP_002433144.1 or STACA0001_RS03955.

Genes: WP_002432630.1, STACA0001_RS00525, WP_002433942.1, STACA0001_RS04190, STACA0001_RS08830, STACA0001_RS03980, WP_002433113.1, STACA0001_RS03245, WP_002436955.1, STACA0001_RS11470, WP_002433144.1, STACA0001_RS03955, STACA0001_RS03950, STACA0001_RS08985, WP_002435848.1, WP_037579155.1, WP_002436369.1, STACA0001_RS10350, STACA0001_RS08930, STACA0001_RS08420, STACA0001_RS04650, WP_002433698.1, WP_002433418.1, WP_002432758.1, STACA0001_RS03050, STACA0001_RS00920, STACA0001_RS02445, WP_002433131.1